# alpha-Linolenic acid metabolism - Eumetopias jubatus (Steller sea lion)
KEGG pathway eju00592
Organism: Eumetopias jubatus (Steller sea lion) (Eukaryotes > Animals > Mammals > Carnivora)
Derived from the reference map by orthology, which does not show that the pathway is active here.
Class: Metabolism > Lipid metabolism

Reactions
OPC8-CoA => trans-2-Enoyl-OPC8-CoA. OPC8-CoA + FAD <=> trans-2-Enoyl-OPC8-CoA + FADH2 (R07888, EC 1.3.3.6). Catalysed by acyl-CoA oxidase: ACOX3 (114197905), ACOX1 (114216211).
3-Oxo-OPC8-CoA => OPC6-CoA. OPC6-CoA + Acetyl-CoA <=> CoA + 3-Oxo-OPC8-CoA (R07891, EC 2.3.1.16). Catalysed by acetyl-CoA acyltransferase 1: ACAA1 (114212363).
OPC6-CoA => trans-2-Enoyl-OPC6-CoA. OPC6-CoA + FAD <=> trans-2-Enoyl-OPC6-CoA + FADH2 (R07892, EC 1.3.3.6). Catalysed by acyl-CoA oxidase: ACOX3, ACOX1.
3-Oxo-OPC6-CoA => OPC4-CoA. OPC4-CoA + Acetyl-CoA <=> CoA + 3-Oxo-OPC6-CoA (R07895, EC 2.3.1.16). Catalysed by acetyl-CoA acyltransferase 1: ACAA1.
OPC4-CoA => trans-2-Enoyl-OPC4-CoA. OPC4-CoA + FAD <=> trans-2-Enoyl-OPC4-CoA + FADH2 (R07896, EC 1.3.3.6). Catalysed by acyl-CoA oxidase: ACOX3, ACOX1.
3-Oxo-OPC4-CoA => (+)-7-Isojasmonic acid CoA. (+)-7-Isojasmonic acid CoA + Acetyl-CoA <=> CoA + 3-Oxo-OPC4-CoA (R07899, EC 2.3.1.16). Catalysed by acetyl-CoA acyltransferase 1: ACAA1.
(9Z,12Z,15Z)-Octadecatrienoic acid => Stearidonic acid. (9Z,12Z,15Z)-Octadecatrienoic acid + Reduced acceptor + Oxygen <=> Stearidonic acid + Acceptor + 2 H2O (R07861, EC 1.14.19.-). Catalysed by acyl-CoA 6-desaturase (Delta-6 desaturase): FADS2 (114220204).
Phosphatidylcholine => (9Z,12Z,15Z)-Octadecatrienoic acid. Phosphatidylcholine + H2O <=> 1-Acyl-sn-glycero-3-phosphocholine + (9Z,12Z,15Z)-Octadecatrienoic acid (R07859, EC 3.1.1.4). Catalysed by secretory phospholipase A2: 114203590, PLA2G2F (114203591), PLA2G5 (114213149), PLA2G2E (114213177), PLA2G2F (114213263), 114213395, PLA2G12B (114214227), PLA2G1B (114219160), PLA2G10 (114219868), PLA2G12A (114222681), PLA2G3 (114225152); phospholipase B1, membrane-associated: PLB1 (114205893); cytosolic phospholipase A2: PLA2G4E (114201653), PLA2G4D (114201670), PLA2G4F (114201676), PLA2G4B (114201677), PLA2G4A (114222866); calcium-independent phospholipase A2: PLA2G6 (114218422); HRAS-like suppressor 3: PLAAT3 (114220295).
Phosphatidylcholine => (9Z,12Z,15Z)-Octadecatrienoic acid. Phosphatidylcholine + H2O <=> 2-Acyl-sn-glycero-3-phosphocholine + (9Z,12Z,15Z)-Octadecatrienoic acid (R07860, EC 3.1.1.32). Catalysed by HRAS-like suppressor 3: PLAAT3.
